A KEGG organism pathway
Organism: Pseudomonas cremoricolorata (Prokaryotes > Bacteria > other Gammaproteobacteria > Pseudomonas)
The steps and any description are KEGG's general ones. This genome's genes are matched to them by orthology.

## Reaction sequence 1
Step 1: Acetyl-CoA + Oxaloacetate <=> Citrate. Citrate + CoA <=> Acetyl-CoA + H2O + Oxaloacetate (R00351, EC 2.3.3.1). Catalysed by citrate synthase: gltA (LK03_14045).
Step 2: Citrate <=> Isocitrate. Citrate <=> cis-Aconitate + H2O (R01325, EC 4.2.1.3). Catalysed by aconitate hydratase: LK03_20325; aconitate hydratase 2 / 2-methylisocitrate dehydratase: LK03_19895. Then: Isocitrate <=> cis-Aconitate + H2O (R01900, EC 4.2.1.3). Catalysed by aconitate hydratase: LK03_20325; aconitate hydratase 2 / 2-methylisocitrate dehydratase: LK03_19895. Alternatively: Citrate <=> Isocitrate (R01324, EC 4.2.1.3). Catalysed by aconitate hydratase: LK03_20325; aconitate hydratase 2 / 2-methylisocitrate dehydratase: LK03_19895.
Step 3: Isocitrate => 2-Oxoglutarate. Isocitrate + NADP+ <=> Oxalosuccinate + NADPH + H+ (R01899, EC 1.1.1.42). Catalysed by isocitrate dehydrogenase: LK03_19630. Then: Oxalosuccinate <=> 2-Oxoglutarate + CO2 (R00268, EC 1.1.1.42). Catalysed by isocitrate dehydrogenase: LK03_19630. Alternatively: Isocitrate + NADP+ <=> 2-Oxoglutarate + CO2 + NADPH + H+ (R00267, EC 1.1.1.42). Catalysed by isocitrate dehydrogenase: LK03_19630.
Step 4: 2-Oxoglutarate + Enzyme N6-(lipoyl)lysine => [Dihydrolipoyllysine-residue succinyltransferase] S-succinyldihydrolipoyllysine. 2-Oxoglutarate + Thiamin diphosphate <=> 3-Carboxy-1-hydroxypropyl-ThPP + CO2 (R00621, EC 1.2.4.2). Catalysed by 2-oxoglutarate dehydrogenase E1 component: LK03_14070. Then: 3-Carboxy-1-hydroxypropyl-ThPP + Enzyme N6-(lipoyl)lysine <=> [Dihydrolipoyllysine-residue succinyltransferase] S-succinyldihydrolipoyllysine + Thiamin diphosphate (R03316, EC 1.2.4.2). Catalysed by 2-oxoglutarate dehydrogenase E1 component: LK03_14070. Alternatively: 2-Oxoglutarate + Enzyme N6-(lipoyl)lysine <=> [Dihydrolipoyllysine-residue succinyltransferase] S-succinyldihydrolipoyllysine + CO2 (R01700, EC 1.2.4.2). Catalysed by 2-oxoglutarate dehydrogenase E1 component: LK03_14070.
Step 5: [Dihydrolipoyllysine-residue succinyltransferase] S-succinyldihydrolipoyllysine <=> Succinyl-CoA + Enzyme N6-(dihydrolipoyl)lysine. Succinyl-CoA + Enzyme N6-(dihydrolipoyl)lysine <=> CoA + [Dihydrolipoyllysine-residue succinyltransferase] S-succinyldihydrolipoyllysine (R02570, EC 2.3.1.61). Catalysed by 2-oxoglutarate dehydrogenase E2 component (dihydrolipoamide succinyltransferase): LK03_14075.
Step 6: Enzyme N6-(dihydrolipoyl)lysine <=> Enzyme N6-(lipoyl)lysine. Enzyme N6-(dihydrolipoyl)lysine + NAD+ <=> Enzyme N6-(lipoyl)lysine + NADH + H+ (R07618, EC 1.8.1.4). Catalysed by dihydrolipoyl dehydrogenase: LK03_14080, LK03_12385.
Step 7: Succinyl-CoA <=> Succinate. ATP + Succinate + CoA <=> ADP + Orthophosphate + Succinyl-CoA (R00405, EC 6.2.1.5). Catalysed by succinyl-CoA synthetase alpha subunit: LK03_14090; succinyl-CoA synthetase beta subunit: sucC (LK03_14085). Alternatively: Succinyl-CoA + Acetate <=> Acetyl-CoA + Succinate (R10343, EC 2.8.3.18). Catalysed by succinyl-CoA:acetate CoA-transferase: LK03_06710.
Step 8: Succinate <=> Fumarate. Quinone + Succinate <=> Hydroquinone + Fumarate (R02164, EC 1.3.5.1). Catalysed by succinate dehydrogenase flavoprotein subunit: sdhA (LK03_14060); succinate dehydrogenase iron-sulfur subunit: sdhB (LK03_14065); succinate dehydrogenase cytochrome b subunit: LK03_14050; succinate dehydrogenase membrane anchor subunit: LK03_14055.
Step 9: Fumarate <=> (S)-Malate. (S)-Malate <=> Fumarate + H2O (R01082, EC 4.2.1.2). Catalysed by fumarate hydratase, class I: LK03_01375; fumarate hydratase, class II: LK03_21600, aspA (LK03_01665).
Step 10: (S)-Malate => Oxaloacetate. (S)-Malate + Quinone <=> Oxaloacetate + Hydroquinone (R00361, EC 1.1.5.4). Catalysed by malate dehydrogenase (quinone): LK03_09405, LK03_12010, LK03_17215.

## Reaction sequence 2
Step 1: Pyruvate + Thiamin diphosphate => 2-(alpha-Hydroxyethyl)thiamine diphosphate. Pyruvate + Thiamin diphosphate <=> 2-(alpha-Hydroxyethyl)thiamine diphosphate + CO2 (R00014, EC 1.2.4.1). Catalysed by pyruvate dehydrogenase E1 component: aceE (LK03_04030).
Step 2: 2-(alpha-Hydroxyethyl)thiamine diphosphate + Enzyme N6-(lipoyl)lysine <=> [Dihydrolipoyllysine-residue acetyltransferase] S-acetyldihydrolipoyllysine + Thiamin diphosphate (R03270, EC 1.2.4.1). Catalysed by pyruvate dehydrogenase E1 component: aceE.
Step 3: [Dihydrolipoyllysine-residue acetyltransferase] S-acetyldihydrolipoyllysine <=> Acetyl-CoA + Enzyme N6-(dihydrolipoyl)lysine. Acetyl-CoA + Enzyme N6-(dihydrolipoyl)lysine <=> CoA + [Dihydrolipoyllysine-residue acetyltransferase] S-acetyldihydrolipoyllysine (R02569, EC 2.3.1.12). Catalysed by pyruvate dehydrogenase E2 component (dihydrolipoyllysine-residue acetyltransferase): LK03_04035.
  Alternative to steps 1-3: Pyruvate => Acetyl-CoA. Pyruvate + CoA + NAD+ <=> Acetyl-CoA + CO2 + NADH + H+ (R00209, EC 1.2.1.104). Catalysed by pyruvate dehydrogenase E1 component: aceE; dihydrolipoyl dehydrogenase: LK03_14080, LK03_12385; pyruvate dehydrogenase E2 component (dihydrolipoyllysine-residue acetyltransferase): LK03_04035.
Step 4: Enzyme N6-(dihydrolipoyl)lysine <=> Enzyme N6-(lipoyl)lysine. Reaction R07618 (LK03_14080, LK03_12385), as in step 6 of reaction sequence 1.

## Further reactions
  Oxaloacetate => Phosphoenolpyruvate. ATP + Oxaloacetate <=> ADP + Phosphoenolpyruvate + CO2 (R00341, EC 4.1.1.49). Catalysed by phosphoenolpyruvate carboxykinase (ATP): LK03_04995.
  Pyruvate => Oxaloacetate. ATP + Pyruvate + HCO3- <=> ADP + Orthophosphate + Oxaloacetate (R00344, EC 6.4.1.1). Catalysed by pyruvate carboxylase subunit A: LK03_05760; pyruvate carboxylase subunit B: LK03_05755.

## Compounds on the reference map, across all species
Pyruvate; Acetyl-CoA; 2-Oxoglutarate; Oxaloacetate; Succinate; Thiamin diphosphate; Phosphoenolpyruvate; Succinyl-CoA; Fumarate; (S)-Malate; Citrate; Isocitrate; cis-Aconitate; 2-(alpha-Hydroxyethyl)thiamine diphosphate; Oxalosuccinate; 3-Carboxy-1-hydroxypropyl-ThPP; Enzyme N6-(lipoyl)lysine; Enzyme N6-(dihydrolipoyl)lysine; [Dihydrolipoyllysine-residue succinyltransferase] S-succinyldihydrolipoyllysine; [Dihydrolipoyllysine-residue acetyltransferase] S-acetyldihydrolipoyllysine

The pathway described above: Citrate cycle (TCA cycle) - Pseudomonas cremoricolorata
KEGG pathway psw00020
Class: Metabolism > Carbohydrate metabolism

The citrate cycle (TCA cycle, Krebs cycle) is an important aerobic pathway for the final steps of the oxidation of carbohydrates and fatty acids. The cycle starts with acetyl-CoA, the activated form of acetate, derived from glycolysis and pyruvate oxidation for carbohydrates and from beta oxidation of fatty acids. The two-carbon acetyl group in acetyl-CoA is transferred to the four-carbon compound of oxaloacetate to form the six-carbon compound of citrate. In a series of reactions two carbons in citrate are oxidized to CO2 and the reaction pathway supplies NADH for use in the oxidative phosphorylation and other metabolic processes. The pathway also supplies important precursor metabolites including 2-oxoglutarate. At the end of the cycle the remaining four-carbon part is transformed back to oxaloacetate. According to the genome sequence data, many organisms seem to lack genes for the full cycle, but contain genes for specific segments.

## Modules complete in this genome
  Citrate cycle, first carbon oxidation, oxaloacetate => 2-oxoglutarate (M00010)
  Citrate cycle, second carbon oxidation, 2-oxoglutarate => oxaloacetate (M00011)
  Gluconeogenesis, oxaloacetate => fructose-6P (M00003)
  Citrate cycle (TCA cycle, Krebs cycle) (M00009)
  Pyruvate oxidation, pyruvate => acetyl-CoA (M00307)
  Methylcitrate cycle (M00982)

## Related pathways
  Glycolysis / Gluconeogenesis; Ascorbate and aldarate metabolism; Fatty acid biosynthesis; Fatty acid degradation; Oxidative phosphorylation; Arginine biosynthesis; Alanine, aspartate and glutamate metabolism; Valine, leucine and isoleucine degradation; Tyrosine metabolism; D-Amino acid metabolism; Glyoxylate and dicarboxylate metabolism
